L-tryptophan biosynthesis in Metschnikowia bicuspidata var. bicuspidata NRRL YB-4993

Class: Amino-acid biosynthesis. Proteins placed by automatic annotation (unreviewed entries).

Sub-pathway: L-tryptophan from chorismate
Step 4 of 5: indole-3-glycerol-phosphate synthase (EC 4.1.1.48); anthranilate synthase (EC 4.1.3.27). Genes: METBIDRAFT_44570 (A0A1A0H6X2)
  1-(2-carboxyphenylamino)-1-deoxy-D-ribulose 5-phosphate + H(+) = (1S,2R)-1-C-(indol-3-yl)glycerol 3-phosphate + CO2 + H2O [RHEA:23476]
  chorismate + L-glutamine = anthranilate + pyruvate + L-glutamate + H(+) [RHEA:21732]
Step 5 of 5: tryptophan synthase (EC 4.2.1.20). Genes: METBIDRAFT_39844 (A0A1A0HD10)
  (1S,2R)-1-C-(indol-3-yl)glycerol 3-phosphate + L-serine = D-glyceraldehyde 3-phosphate + L-tryptophan + H2O [RHEA:10532]

Not placed at a step:
Other members. Genes: METBIDRAFT_11601 (A0A1A0HAV1), METBIDRAFT_10565 (A0A1A0HK76)
